Valine, leucine and isoleucine biosynthesis - Microbacterium sufflavum
KEGG pathway msuf00290
Organism: Microbacterium sufflavum (Prokaryotes > Bacteria > Actinomycetota > Microbacterium)
Derived from the reference map by orthology, which does not show that the pathway is active here.
Only part of this genome's gene assignments is listed here.
Class: Metabolism > Amino acid metabolism

## Valine/isoleucine biosynthesis, pyruvate => valine / 2-oxobutanoate => isoleucine (module M00019, complete in this genome)
Step 1: Pyruvate => (S)-2-Acetolactate. (S)-2-Acetolactate + CO2 <=> 2 Pyruvate (R00226, EC 2.2.1.6). Catalysed by acetolactate synthase I/III small subunit: ilvN (KV394_12730).
Step 2: (S)-2-Acetolactate <=> 3-Hydroxy-3-methyl-2-oxobutanoic acid (R05071, EC 1.1.1.86). Catalysed by ketol-acid reductoisomerase: ilvC (KV394_12735).
Step 3: 3-Hydroxy-3-methyl-2-oxobutanoic acid <=> (R)-2,3-Dihydroxy-3-methylbutanoate. (R)-2,3-Dihydroxy-3-methylbutanoate + NADP+ <=> 3-Hydroxy-3-methyl-2-oxobutanoic acid + NADPH + H+ (R04440, EC 1.1.1.86). Catalysed by ketol-acid reductoisomerase: ilvC.
* Alternative to steps 2-3: (S)-2-Acetolactate => (R)-2,3-Dihydroxy-3-methylbutanoate. (R)-2,3-Dihydroxy-3-methylbutanoate + NADP+ <=> (S)-2-Acetolactate + NADPH + H+ (R04439, EC 1.1.1.86). Catalysed by ketol-acid reductoisomerase: ilvC.
Step 4: (R)-2,3-Dihydroxy-3-methylbutanoate => 3-Methyl-2-oxobutanoic acid. (R)-2,3-Dihydroxy-3-methylbutanoate <=> 3-Methyl-2-oxobutanoic acid + H2O (R04441, EC 4.2.1.9). Catalysed by dihydroxy-acid dehydratase: ilvD (KV394_12720).
Step 5: 3-Methyl-2-oxobutanoic acid => L-Valine. Reaction R01214.
Step 6: New starting compound: 2-Oxobutanoate => (S)-2-Aceto-2-hydroxybutanoate. Pyruvate + 2-Oxobutanoate <=> (S)-2-Aceto-2-hydroxybutanoate + CO2 (R08648, EC 2.2.1.6). Catalysed by acetolactate synthase I/III small subunit: ilvN.
Step 7: (S)-2-Aceto-2-hydroxybutanoate <=> (R)-3-Hydroxy-3-methyl-2-oxopentanoate (R05069, EC 1.1.1.86). Catalysed by ketol-acid reductoisomerase: ilvC.
Step 8: (R)-3-Hydroxy-3-methyl-2-oxopentanoate <=> (R)-2,3-Dihydroxy-3-methylpentanoate. (R)-2,3-Dihydroxy-3-methylpentanoate + NADP+ <=> (R)-3-Hydroxy-3-methyl-2-oxopentanoate + NADPH + H+ (R05068, EC 1.1.1.86). Catalysed by ketol-acid reductoisomerase: ilvC.
Step 9: (R)-2,3-Dihydroxy-3-methylpentanoate => (S)-3-Methyl-2-oxopentanoic acid. (R)-2,3-Dihydroxy-3-methylpentanoate <=> (S)-3-Methyl-2-oxopentanoic acid + H2O (R05070, EC 4.2.1.9). Catalysed by dihydroxy-acid dehydratase: ilvD.
Step 10: (S)-3-Methyl-2-oxopentanoic acid => L-Isoleucine. Reaction R02199.

## Leucine biosynthesis, 2-oxoisovalerate => 2-oxoisocaproate (module M00432, complete in this genome)
Step 1: 3-Methyl-2-oxobutanoic acid + Acetyl-CoA => alpha-Isopropylmalate. alpha-Isopropylmalate + CoA <=> Acetyl-CoA + 3-Methyl-2-oxobutanoic acid + H2O (R01213, EC 2.3.3.13). Catalysed by 2-isopropylmalate synthase: leuA (KV394_14885).
Step 2: alpha-Isopropylmalate <=> (2R,3S)-3-Isopropylmalate. alpha-Isopropylmalate <=> 2-Isopropylmaleate + H2O (R03968, EC 4.2.1.33). Catalysed by 3-isopropylmalate/(R)-2-methylmalate dehydratase large subunit: leuC (KV394_12950); 3-isopropylmalate/(R)-2-methylmalate dehydratase small subunit: leuD (KV394_12955). Then: (2R,3S)-3-Isopropylmalate <=> 2-Isopropylmaleate + H2O (R04001, EC 4.2.1.33). Catalysed by 3-isopropylmalate/(R)-2-methylmalate dehydratase large subunit: leuC; 3-isopropylmalate/(R)-2-methylmalate dehydratase small subunit: leuD.
Step 3: (2R,3S)-3-Isopropylmalate => 4-Methyl-2-oxopentanoate. Reaction R04426 then R01652.

## Further reactions
* L-Threonine => 2-Oxobutanoate. L-Threonine <=> 2-Oxobutanoate + Ammonia (R00996, EC 4.3.1.19). Catalysed by threonine dehydratase: ilvA (KV394_10775).
* (R)-2-Methylmalate => 2-Methylmaleate. (R)-2-Methylmalate <=> 2-Methylmaleate + H2O (R03896, EC 4.2.1.35). Catalysed by 3-isopropylmalate/(R)-2-methylmalate dehydratase large subunit: leuC; 3-isopropylmalate/(R)-2-methylmalate dehydratase small subunit: leuD.
* 2-Methylmaleate => D-erythro-3-Methylmalate. 2-Methylmaleate + H2O <=> D-erythro-3-Methylmalate (R03898, EC 4.2.1.35). Catalysed by 3-isopropylmalate/(R)-2-methylmalate dehydratase large subunit: leuC; 3-isopropylmalate/(R)-2-methylmalate dehydratase small subunit: leuD.
* 3-Methyl-2-oxobutanoic acid <=> L-Valine. L-Valine + Pyruvate <=> 3-Methyl-2-oxobutanoic acid + L-Alanine (R01215, EC 2.6.1.66). Catalysed by alanine-synthesizing transaminase: KV394_01845, KV394_11660.

## Modules complete in this genome
* Valine/isoleucine biosynthesis, pyruvate => valine / 2-oxobutanoate => isoleucine (M00019)
* Isoleucine biosynthesis, threonine => 2-oxobutanoate => isoleucine (M00570)
* Leucine biosynthesis, 2-oxoisovalerate => 2-oxoisocaproate (M00432)
